UMP biosynthesis via de novo pathway in Facklamia languida CCUG 37842

Class: Pyrimidine metabolism. Proteins placed by automatic annotation (unreviewed entries).

Sub-pathway: UMP from orotate
Step 1 of 2: orotate phosphoribosyltransferase (EC 2.4.2.10). Genes: pyrE (HMPREF9708_00938, H3NJ99)
  orotidine 5'-phosphate + diphosphate = orotate + 5-phospho-alpha-D-ribose 1-diphosphate [RHEA:10380]
Step 2 of 2: orotidine-5'-phosphate decarboxylase (EC 4.1.1.23). Genes: pyrF (HMPREF9708_00937, H3NJ98)
  orotidine 5'-phosphate + H(+) = UMP + CO2 [RHEA:11596]
